UDP-alpha-D-glucuronate biosynthesis in Leptocoma aspasia

Class: Nucleotide-sugar biosynthesis. Proteins placed by automatic annotation (unreviewed entries).

Sub-pathway: UDP-alpha-D-glucuronate from UDP-alpha-D-glucose
Step 1 of 1: UDP-glucose 6-dehydrogenase (EC 1.1.1.22). Genes: Ugdh (LEPASP_R08097, A0A7L0VSV0)
  UDP-alpha-D-glucose + 2 NAD(+) + H2O = UDP-alpha-D-glucuronate + 2 NADH + 3 H(+) [RHEA:23596]
